480035.4 (emmamglass/ProbioticsAndWomensHealth): Monoterpenoid biosynthesis
Organism: Nocardia wallacei
6 reactions and 4 genes.
The model file names no subsystems; reactions are grouped by the subsystem or pathway that their identifiers have in BiGG, VMH, KEGG or MetaCyc, so a group may be only a fragment of its pathway.
Gene identifiers with a prefix, such as sur:STAUR_6105, appear to be sequence matches in KEGG and can belong to other species.

- (+)-Linalool + NADH + O2 + H+ => (E)-3,7-Dimethylocta-1,6-diene-3,8-diol + H2O + NAD in the cytosol. (+)-linalool,NADH:oxygen oxidoreductase (8-hydroxylating) (EC 1.14.13.151), encoded by sur:STAUR_6105 or asol:BEN76_16475.
- NADH + O2 + H+ + (E)-3,7-Dimethylocta-1,6-diene-3,8-diol => (2E)-6-hydroxy-2,6-dimethylocta-2,7-dienal + 2 H2O + NAD in the cytosol. 8-hydroxylinalool,NADH:oxygen 8-oxidoreductase (EC 1.14.13.-, 1.14.13.151), encoded by sur:STAUR_6105 or asol:BEN76_16475.
- (-)-3,7-dimethyl-1,6-octadien-3-ol + NADH + O2 + H+ => H2O + NAD + (E)-3,7-Dimethylocta-1,6-diene-3,8-diol in the cytosol. (-)-linalool,NADH:oxygen oxidoreductase (8-hydroxylating) (EC 1.14.13.151), encoded by sur:STAUR_6105 or asol:BEN76_16475.
- (-)-trans-Carveol + NADP <=> Carvol + NADPH + H+ in the cytosol. Carveol Dehydrogenase (EC 1.1.1.243), encoded by rop:ROP_46670.
- (+)-trans-Carveol + NAD <=> NADH + H+ + Carvol in the cytosol. (+)-trans-carveol: NAD+ oxidoreductase (EC 1.1.1.275), encoded by mxe:MYXE_10650.
- H2O + Geranyldiphosphate <=> Fenchyl alcohol + PPi + H+ in the cytosol. Geranyl-Diphosphate Diphosphate-Lyase [Cyclizing, (-)-Endo-Fenchol-Forming] (EC 4.2.3.10), no gene assigned.